# Protein translocation > nucleus > nucleocytoplasmic transport

Organism: Ostreococcus lucimarinus
Source: MapMan bin assignment (Mercator4 X4, Ensembl Plants 39)

Protein translocation > nucleus > nucleocytoplasmic transport > nuclear pore complex (NPC) (8):
- OSTLU_29378 (hypothetical protein)
- Nup62 (predicted protein)
- OSTLU_88888 (predicted protein)
- OSTLU_92436 (predicted protein)
- OSTLU_17095 (predicted protein)
- OSTLU_29138 (predicted protein)
- OSTLU_12608 (hypothetical protein)
- OSTLU_25876 (hypothetical protein)

Protein translocation > nucleus > nucleocytoplasmic transport > karyopherin beta transport receptors (12):
OSTLU_41924 OSTLU_25190 OSTLU_29941 OSTLU_44428 OSTLU_25624 OSTLU_31015 OSTLU_29487 OSTLU_32968 OSTLU_25726 OSTLU_36650 OSTLU_18189 OSTLU_36086

Protein translocation > nucleus > nucleocytoplasmic transport > importin alpha adaptor proteins (1):
OSTLU_46552

Protein translocation > nucleus > nucleocytoplasmic transport > Ran GTPase (1):
OSTLU_41856

Protein translocation > nucleus > nucleocytoplasmic transport > Ran-GAP GTPase activating component (1):
- OSTLU_2293 (hypothetical protein)

Protein translocation > nucleus > nucleocytoplasmic transport > RanBP1 GTPase activation accessory protein (1):
OSTLU_10538

Identifier: 23.5.1
Parent bin: Protein translocation > nucleus
Child terms with annotated genes: Protein translocation > nucleus > nucleocytoplasmic transport > nuclear pore complex (NPC) (8); Protein translocation > nucleus > nucleocytoplasmic transport > karyopherin beta transport receptors (12); Protein translocation > nucleus > nucleocytoplasmic transport > importin alpha adaptor proteins (1); Protein translocation > nucleus > nucleocytoplasmic transport > Ran GTPase (1); Protein translocation > nucleus > nucleocytoplasmic transport > Ran-GAP GTPase activating component (1); Protein translocation > nucleus > nucleocytoplasmic transport > RanBP1 GTPase activation accessory protein (1)
